# Atrazine degradation - Spathaspora passalidarum
KEGG pathway spaa00791
Organism: Spathaspora passalidarum (Eukaryotes > Fungi > Ascomycetes > Pichiomycetes)
Derived from the reference map by orthology, which does not show that the pathway is active here.
Class: Metabolism > Xenobiotics biodegradation and metabolism

[Reactions]
Cyanamide => Urea. Urea <=> Cyanamide + H2O (R00778, EC 4.2.1.69). Catalysed by cyanamide hydratase: SPAPADRAFT_60862.
Urea => Urea-1-carboxylate. ATP + Urea + HCO3- <=> ADP + Orthophosphate + Urea-1-carboxylate (R00774, EC 6.3.4.6). Catalysed by urea carboxylase / allophanate hydrolase: SPAPADRAFT_48105.
Urea-1-carboxylate => CO2. Urea-1-carboxylate + H2O <=> 2 CO2 + 2 Ammonia (R00005, EC 3.5.1.54). Catalysed by urea carboxylase / allophanate hydrolase: SPAPADRAFT_48105.
